GDP-L-fucose biosynthesis via de novo pathway in Cellulomonas cellasea

Class: Nucleotide-sugar biosynthesis. Proteins placed by automatic annotation (unreviewed entries).

Sub-pathway: GDP-L-fucose from GDP-alpha-D-mannose
Step 2 of 2: GDP-L-fucose synthase (EC 1.1.1.271). Genes: fcl (CCE01nite_39210, A0A4Y3L0V4)
  GDP-beta-L-fucose + NADP(+) = GDP-4-dehydro-alpha-D-rhamnose + NADPH + H(+) [RHEA:18885]
